Organism: Pseudidiomarina taiwanensis. Proteins placed by automatic annotation (unreviewed entries).

Sub-pathway: L-threonine from L-aspartate
Step 1 of 5: aspartate kinase (EC 2.7.2.4); homoserine dehydrogenase (EC 1.1.1.3). Genes: CWI83_06985 (A0A432ZFA7)
  L-aspartate + ATP = 4-phospho-L-aspartate + ADP [RHEA:23776]
  L-homoserine + NAD(+) = L-aspartate 4-semialdehyde + NADH + H(+) [RHEA:15757]
  L-homoserine + NADP(+) = L-aspartate 4-semialdehyde + NADPH + H(+) [RHEA:15761]
Step 2 of 5: aspartate-semialdehyde dehydrogenase (EC 1.2.1.11). Genes: asd (CWI83_04370, A0A432ZM01)
  L-aspartate 4-semialdehyde + phosphate + NADP(+) = 4-phospho-L-aspartate + NADPH + H(+) [RHEA:24284]
Step 3 of 5: homoserine dehydrogenase (EC 1.1.1.3). Genes: CWI83_07485 (A0A432ZFL1)
  L-homoserine + NAD(+) = L-aspartate 4-semialdehyde + NADH + H(+) [RHEA:15757]
  L-homoserine + NADP(+) = L-aspartate 4-semialdehyde + NADPH + H(+) [RHEA:15761]

Pathway: L-threonine biosynthesis (amino-acid biosynthesis) in Pseudidiomarina taiwanensis.
